Na+-translocating Fd:NADH oxidoreductase in Thiolapillus brandeum Hiromi 1

Genome GCF_000828615.1 (Gammaproteobacteria); 6 of 6 orthologous groups present.

- RnfA, Na+-translocating ferredoxin:NAD+ oxidoreductase RNF, RnfA subunit (COG4657; EC 7.2.1.2): TBH_RS04580 (WP_041065928.1, 194 aa), TBH_RS10140 (WP_041068123.1, 193 aa)
  2 reduced [2Fe-2S]-[ferredoxin] + Na(+)(in) + NAD(+) + H(+) = 2 oxidized [2Fe-2S]-[ferredoxin] + Na(+)(out) + NADH
- RnfB, Na+-translocating ferredoxin:NAD+ oxidoreductase RNF, RnfB subunit (COG2878; EC 7.2.1.2): TBH_RS04615 (WP_041065942.1, 292 aa), TBH_RS10145 (WP_041068124.1, 188 aa)
  2 reduced [2Fe-2S]-[ferredoxin] + Na(+)(in) + NAD(+) + H(+) = 2 oxidized [2Fe-2S]-[ferredoxin] + Na(+)(out) + NADH
- RnfC, Na+-translocating ferredoxin:NAD+ oxidoreductase  RNF, RnfC subunit (COG4656; EC 7.2.1.2): TBH_RS04600 (WP_082030803.1, 443 aa), TBH_RS10150 (WP_041068125.1, 526 aa)
  2 reduced [2Fe-2S]-[ferredoxin] + Na(+)(in) + NAD(+) + H(+) = 2 oxidized [2Fe-2S]-[ferredoxin] + Na(+)(out) + NADH
- RnfD, Na+-translocating ferredoxin:NAD+ oxidoreductase  RNF, RnfD subunit (COG4658; EC 7.2.1.2): TBH_RS04595 (WP_041065932.1, 338 aa), TBH_RS10155 (WP_041068126.1, 347 aa)
  2 reduced [2Fe-2S]-[ferredoxin] + Na(+)(in) + NAD(+) + H(+) = 2 oxidized [2Fe-2S]-[ferredoxin] + Na(+)(out) + NADH
- RnfE, Na+-translocating ferredoxin:NAD+ oxidoreductase  RNF, RnfE subunit (COG4660; EC 7.2.1.2): TBH_RS04585 (WP_041065930.1, 214 aa), TBH_RS10165 (WP_041068127.1, 231 aa)
  2 reduced [2Fe-2S]-[ferredoxin] + Na(+)(in) + NAD(+) + H(+) = 2 oxidized [2Fe-2S]-[ferredoxin] + Na(+)(out) + NADH
- RnfG, Na+-translocating ferredoxin:NAD+ oxidoreductase RNF, RnfG subunit (COG4659; EC 7.2.1.2): TBH_RS04590 (WP_223212098.1, 234 aa), TBH_RS10160 (WP_052470077.1, 215 aa)
  2 reduced [2Fe-2S]-[ferredoxin] + Na(+)(in) + NAD(+) + H(+) = 2 oxidized [2Fe-2S]-[ferredoxin] + Na(+)(out) + NADH
